Glycolate biosynthesis in Xanthomonas theicola

Class: Organic acid metabolism. Proteins placed by automatic annotation (unreviewed entries).

Sub-pathway: glycolate from 2-phosphoglycolate
Step 1 of 1: phosphoglycolate phosphatase (EC 3.1.3.18). Genes: gph (XthCFBP4691_16815, A0A2S6ZBK5), gph (XthCFBP4691_16660, A0A2S6ZBZ1)
  2-phosphoglycolate + H2O = glycolate + phosphate [RHEA:14369]
